Hypericibacter-adhaerens (paromita98/RECONSTRUCTION-OF-GENOME-SCALE-METABOLIC-MODEL): D-arabinose degradation III
Organism: Hypericibacter adhaerens
4 reactions and 20 genes.

reaction | equation | compartment | EC | gene rule | PMID
D-Arabinono-1,4-lactone lactonohydrolase | H2O + D-Arabinono-1,4-lactone <-> H+ + D-Arabinonate | cytosol | 3.1.1.30 | - | -
D-Arabinonate hydro-lyase | D-Arabinonate -> H2O + 2-Dehydro-3-deoxy-D-xylonate | cytosol | 4.2.1.5 | - | -
2-dehydro-3-deoxy-D-arabinonate hydro-lyase (2,5-dioxopentanoate-forming) | 2-Dehydro-3-deoxy-D-xylonate -> H2O + 2,5-Dioxopentanoate | cytosol | 4.2.1.141 | NZ_CP042582_1_3231350_3230169 | -
2,5-dioxopentanoate:NADP+ 5-oxidoreductase | H2O + NADP + 2,5-Dioxopentanoate <-> 2 H+ + 2-Oxoglutarate + NADPH | cytosol | 1.2.1.3, 1.1.1.70 | NZ_CP042582_1_1089426_1090826 or NZ_CP042582_1_1453657_1452206 or NZ_CP042582_1_1991467_1992936 or NZ_CP042582_1_2425901_2427379 or NZ_CP042582_1_2951513_2950020 or NZ_CP042582_1_2965611_2967056 or NZ_CP042582_1_3060313_3058838 or NZ_CP042582_1_3361467_3360052 or NZ_CP042582_1_4032041_4030596 or NZ_CP042582_1_4076537_4075089 or NZ_CP042582_1_4664060_4662630 or NZ_CP042582_1_5062101_5063570 or NZ_CP042582_1_5118402_5119871 or NZ_CP042582_1_5321952_5320549 or NZ_CP042582_1_5355824_5357293 or NZ_CP042582_1_714560_713142 or NZ_CP042582_1_716219_714801 or NZ_CP042582_1_722173_720722 or NZ_CP042582_1_957143_958567 | -

Genes: NZ_CP042582_1_1089426_1090826, NZ_CP042582_1_1453657_1452206, NZ_CP042582_1_1991467_1992936, NZ_CP042582_1_2425901_2427379, NZ_CP042582_1_2951513_2950020, NZ_CP042582_1_2965611_2967056, NZ_CP042582_1_3060313_3058838, NZ_CP042582_1_3361467_3360052, NZ_CP042582_1_4032041_4030596, NZ_CP042582_1_4076537_4075089, NZ_CP042582_1_4664060_4662630, NZ_CP042582_1_5062101_5063570, NZ_CP042582_1_5118402_5119871, NZ_CP042582_1_5321952_5320549, NZ_CP042582_1_5355824_5357293, NZ_CP042582_1_714560_713142, NZ_CP042582_1_716219_714801, NZ_CP042582_1_722173_720722, NZ_CP042582_1_957143_958567, NZ_CP042582_1_3231350_3230169